Amino sugar and nucleotide sugar metabolism - Paenibacillus dendritiformis
KEGG pathway pdy00520
Organism: Paenibacillus dendritiformis (Prokaryotes > Bacteria > Bacilli > Paenibacillus)
Projected from a reference pathway through KEGG orthologs, so not all of it need apply to this organism.
Only part of this genome's gene assignments is listed here.
Class: Metabolism > Glycan biosynthesis and metabolism

UDP-MurNAc biosynthesis, Fru-6P => UDP-MurNAc (module M00995, complete in this genome):
Step 1: D-Fructose 6-phosphate => D-Glucosamine 6-phosphate. L-Glutamine + D-Fructose 6-phosphate <=> L-Glutamate + D-Glucosamine 6-phosphate (R00768, EC 2.6.1.16). Catalysed by glutamine---fructose-6-phosphate transaminase (isomerizing): QJQ58_19370, glmS (QJQ58_25985).
Step 2: D-Glucosamine 6-phosphate <=> alpha-D-Glucosamine 1-phosphate. alpha-D-Glucosamine 1-phosphate <=> D-Glucosamine 6-phosphate (R02060, EC 5.4.2.10). Catalysed by phosphoglucosamine mutase: glmM (QJQ58_25980).
Step 3: alpha-D-Glucosamine 1-phosphate => N-Acetyl-alpha-D-glucosamine 1-phosphate. Acetyl-CoA + alpha-D-Glucosamine 1-phosphate <=> CoA + N-Acetyl-alpha-D-glucosamine 1-phosphate (R05332, EC 2.3.1.157). Catalysed by bifunctional UDP-N-acetylglucosamine pyrophosphorylase / glucosamine-1-phosphate N-acetyltransferase: glmU (QJQ58_22545).
Step 4: N-Acetyl-alpha-D-glucosamine 1-phosphate => UDP-N-acetyl-alpha-D-glucosamine. UTP + N-Acetyl-alpha-D-glucosamine 1-phosphate <=> Diphosphate + UDP-N-acetyl-alpha-D-glucosamine (R00416, EC 2.7.7.23). Catalysed by bifunctional UDP-N-acetylglucosamine pyrophosphorylase / glucosamine-1-phosphate N-acetyltransferase: glmU.
Step 5: UDP-N-acetyl-alpha-D-glucosamine => UDP-N-acetyl-3-(1-carboxyvinyl)-D-glucosamine. Phosphoenolpyruvate + UDP-N-acetyl-alpha-D-glucosamine <=> UDP-N-acetyl-3-(1-carboxyvinyl)-D-glucosamine + Orthophosphate (R00660, EC 2.5.1.7). Catalysed by UDP-N-acetylglucosamine 1-carboxyvinyltransferase: murA (QJQ58_12685), QJQ58_21955, murA (QJQ58_24755).
Step 6: UDP-N-acetyl-3-(1-carboxyvinyl)-D-glucosamine => UDP-N-acetylmuramate. UDP-N-acetylmuramate + NAD+ <=> UDP-N-acetyl-3-(1-carboxyvinyl)-D-glucosamine + NADH + H+ (R03191, EC 1.3.1.98). Catalysed by UDP-N-acetylmuramate dehydrogenase: QJQ58_05750, murB (QJQ58_12690). Alternatively: UDP-N-acetylmuramate + NADP+ <=> UDP-N-acetyl-3-(1-carboxyvinyl)-D-glucosamine + NADPH + H+ (R03192, EC 1.3.1.98). Catalysed by UDP-N-acetylmuramate dehydrogenase: QJQ58_05750, murB.

UDP-Glc biosynthesis, Glc => UDP-Glc (module M00549, complete in this genome):
Step 1: alpha-D-Glucose => alpha-D-Glucose 6-phosphate. ATP + alpha-D-Glucose <=> ADP + alpha-D-Glucose 6-phosphate (R01786, EC 2.7.1.2). Catalysed by glucokinase: QJQ58_21700, QJQ58_26780.
Step 2: alpha-D-Glucose 6-phosphate <=> D-Glucose 1-phosphate. D-Glucose 1-phosphate <=> alpha-D-Glucose 6-phosphate (R00959, EC 5.4.2.2). Catalysed by phosphoglucomutase: QJQ58_20505.
Step 3: D-Glucose 1-phosphate <=> UDP-glucose. UTP + D-Glucose 1-phosphate <=> Diphosphate + UDP-glucose (R00289, EC 2.7.7.9). Catalysed by UTP--glucose-1-phosphate uridylyltransferase: galU (QJQ58_20795), galU (QJQ58_25250).

GDP-D-Rha4N biosynthesis, Fru-6P => GDP-D-Rha4N (module M01006, complete in this genome):
Step 1: D-Fructose 6-phosphate <=> D-Mannose 6-phosphate. D-Mannose 6-phosphate <=> D-Fructose 6-phosphate (R00772, EC 5.3.1.8). Catalysed by mannose-6-phosphate isomerase: QJQ58_29115; mannose-1-phosphate guanylyltransferase / mannose-6-phosphate isomerase: QJQ58_05355.
Step 2: D-Mannose 6-phosphate <=> D-Mannose 1-phosphate (R01818, EC 5.4.2.8). Catalysed by mannose-1-phosphate guanylyltransferase / phosphomannomutase: QJQ58_29515.
Step 3: D-Mannose 1-phosphate <=> GDP-mannose. GTP + D-Mannose 1-phosphate <=> Diphosphate + GDP-mannose (R00885, EC 2.7.7.13). Catalysed by mannose-1-phosphate guanylyltransferase: QJQ58_25275, QJQ58_29415; mannose-1-phosphate guanylyltransferase / mannose-6-phosphate isomerase: QJQ58_05355; mannose-1-phosphate guanylyltransferase / phosphomannomutase: QJQ58_29515.
Step 4: GDP-mannose => GDP-4-dehydro-6-deoxy-D-mannose. GDP-mannose <=> GDP-4-dehydro-6-deoxy-D-mannose + H2O (R00888, EC 4.2.1.47). Catalysed by GDPmannose 4,6-dehydratase: gmd (QJQ58_25280).
Step 5: GDP-4-dehydro-6-deoxy-D-mannose => GDP-4-amino-4,6-dideoxy-alpha-D-mannose. GDP-4-amino-4,6-dideoxy-alpha-D-mannose + 2-Oxoglutarate <=> GDP-4-dehydro-6-deoxy-D-mannose + L-Glutamate (R10460, EC 2.6.1.102). Catalysed by perosamine synthetase: QJQ58_29455.

UDP-Gal biosynthesis, Gal => UDP-Gal (module M00554, complete in this genome):
Step 1: alpha-D-Galactose => alpha-D-Galactose 1-phosphate. ATP + alpha-D-Galactose <=> ADP + alpha-D-Galactose 1-phosphate (R01092, EC 2.7.1.6). Catalysed by galactokinase: QJQ58_13870.
Step 2: alpha-D-Galactose 1-phosphate <=> UDP-alpha-D-galactose. UDP-glucose + alpha-D-Galactose 1-phosphate <=> D-Glucose 1-phosphate + UDP-alpha-D-galactose (R00955, EC 2.7.7.12). Catalysed by UDPglucose--hexose-1-phosphate uridylyltransferase: QJQ58_13860.

Further reactions:
  1,6-Anhydro-N-acetyl-beta-muramate => N-Acetylmuramic acid 6-phosphate. ATP + 1,6-Anhydro-N-acetyl-beta-muramate + H2O <=> ADP + N-Acetylmuramic acid 6-phosphate (R12755, EC 2.7.1.170). Catalysed by anhydro-N-acetylmuramic acid kinase: QJQ58_16715.
  UDP-glucose => UDP-glucuronate. UDP-glucose + H2O + 2 NAD+ <=> UDP-glucuronate + 2 NADH + 2 H+ (R00286, EC 1.1.1.22). Catalysed by UDPglucose 6-dehydrogenase: QJQ58_02210.
  UDP-glucose <=> UDP-alpha-D-galactose (R00291, EC 5.1.3.2). Catalysed by UDP-glucose 4-epimerase: galE (QJQ58_13865), galE (QJQ58_20725).
  D-Glucosamine 6-phosphate => D-Fructose 6-phosphate. D-Glucosamine 6-phosphate + H2O <=> D-Fructose 6-phosphate + Ammonia (R00765, EC 3.5.99.6). Catalysed by glucosamine-6-phosphate deaminase: nagB (QJQ58_15055).
  UDP-N-acetyl-alpha-D-glucosamine <=> UDP-N-acetyl-D-mannosamine (R00420, EC 5.1.3.14). Catalysed by UDP-N-acetylglucosamine 2-epimerase (non-hydrolysing): wecB (QJQ58_24635).
  Chitin => N-Acetyl-D-glucosamine. Chitin + H2O <=> N-Acetyl-D-glucosamine + Chitin (R01206, EC 3.2.1.14). Catalysed by chitinase: QJQ58_07545, QJQ58_10295, QJQ58_17190.
  N-Acetyl-D-mannosamine 6-phosphate <=> N-Acetyl-D-glucosamine 6-phosphate. N-Acetyl-D-glucosamine 6-phosphate <=> N-Acetyl-D-mannosamine 6-phosphate (R02087, EC 5.1.3.9). Catalysed by N-acylglucosamine-6-phosphate 2-epimerase: QJQ58_26895.
  N-Acetyl-D-glucosamine 6-phosphate => D-Glucosamine 6-phosphate. N-Acetyl-D-glucosamine 6-phosphate + H2O <=> D-Glucosamine 6-phosphate + Acetate (R02059, EC 3.5.1.25). Catalysed by N-acetylglucosamine-6-phosphate deacetylase: nagA (QJQ58_05795), nagA (QJQ58_15060).
  N-Acetyl-D-glucosamine => N-Acetyl-D-glucosamine 6-phosphate. Protein N(pi)-phospho-L-histidine + N-Acetyl-D-glucosamine <=> Protein histidine + N-Acetyl-D-glucosamine 6-phosphate (R05199, EC 2.7.1.193). Catalysed by sugar PTS system EIIA component: QJQ58_19360; N-acetylglucosamine PTS system EIICBA or EIICB component: nagE (QJQ58_19335).
  D-Glucosamine => D-Glucosamine 6-phosphate. Protein N(pi)-phospho-L-histidine + D-Glucosamine <=> Protein histidine + D-Glucosamine 6-phosphate (R02631, EC 2.7.1.-). Catalysed by D-glucosamine PTS system EIICBA component: QJQ58_12390.
  Chitin => Chitobiose. Chitin + H2O <=> Chitobiose + Chitin (R02334, EC 3.2.1.14). Catalysed by chitinase: QJQ58_07545, QJQ58_10295, QJQ58_17190.
  Chitobiose => N-Acetyl-D-glucosamine. Chitobiose + H2O <=> 2 N-Acetyl-D-glucosamine (R00022, EC 3.2.1.52). Catalysed by beta-N-acetylhexosaminidase: nagZ (QJQ58_03260), QJQ58_04505; hexosaminidase: QJQ58_00020, QJQ58_24180.
  N-Acetylmuramic acid 6-phosphate <=> N-Acetyl-D-glucosamine 6-phosphate. (R)-Lactate + N-Acetyl-D-glucosamine 6-phosphate <=> N-Acetylmuramic acid 6-phosphate + H2O (R08555, EC 4.2.1.126). Catalysed by N-acetylmuramic acid 6-phosphate etherase: murQ (QJQ58_00035), murQ (QJQ58_28490).
  N-Acetylmuramate => N-Acetylmuramic acid 6-phosphate. N-Acetylmuramate + Protein N(pi)-phospho-L-histidine <=> N-Acetylmuramic acid 6-phosphate + Protein histidine (R08559, EC 2.7.1.192). Catalysed by sugar PTS system EIIA component: QJQ58_19360.
  alpha-D-Glucose 6-phosphate <=> beta-D-Fructose 6-phosphate (R02740, EC 5.3.1.9). Catalysed by glucose-6-phosphate isomerase: QJQ58_28060.
  alpha-D-Glucose 6-phosphate <=> D-Fructose 6-phosphate (R13199, EC 5.3.1.9). Catalysed by glucose-6-phosphate isomerase: QJQ58_28060.
  D-Glucose 1-phosphate <=> CDP-glucose. CTP + D-Glucose 1-phosphate <=> Diphosphate + CDP-glucose (R00956, EC 2.7.7.33). Catalysed by glucose-1-phosphate cytidylyltransferase: rfbF (QJQ58_25335), rfbF (QJQ58_30025).
  D-Glucose 1-phosphate => dTDP-glucose. dTTP + D-Glucose 1-phosphate <=> Diphosphate + dTDP-glucose (R02328, EC 2.7.7.24). Catalysed by glucose-1-phosphate thymidylyltransferase: QJQ58_02205, QJQ58_15155.
  D-Fructose => D-Fructose 6-phosphate. ATP + D-Fructose <=> ADP + D-Fructose 6-phosphate (R00760, EC 2.7.1.4). Catalysed by fructokinase: QJQ58_19520.
  D-Glucose => alpha-D-Glucose 6-phosphate. Protein N(pi)-phospho-L-histidine + D-Glucose <=> Protein histidine + alpha-D-Glucose 6-phosphate (R02738, EC 2.7.1.199). Catalysed by sugar PTS system EIIA component: QJQ58_19360; maltose/glucose PTS system EIICB component: ptsG (QJQ58_19340).

Modules complete in this genome:
  UDP-Glc biosynthesis, Glc => UDP-Glc (M00549)
  UDP-Gal biosynthesis, Gal => UDP-Gal (M00554)
  UDP-GlcNAc biosynthesis, prokaryotes, Fru-6P => UDP-GlcNAc (M00909)
  UDP-MurNAc biosynthesis, Fru-6P => UDP-MurNAc (M00995)
  GDP-D-Rha4N biosynthesis, Fru-6P => GDP-D-Rha4N (M01006)
  GDP-Man biosynthesis, Fru-6P => GDP-Man (M01000)
